Agmatine biosynthesis in Nelumbo nucifera

Class: Amine and polyamine biosynthesis. Proteins placed by automatic annotation (unreviewed entries).

Sub-pathway: agmatine from L-arginine
Step 1 of 1: arginine decarboxylase (EC 4.1.1.19). Genes: LOC104602046 (A0A1U8AED0), LOC104607502 (A0A1U8AU73), LOC104611981 (A0A1U8B8Y2), HUJ06_023619 (A0A822XTD0), HUJ06_014760 (A0A822Z6H4), HUJ06_016898 (A0A822ZTV9)
  L-arginine + H(+) = agmatine + CO2 [RHEA:17641]
